# Protein translocation > chloroplast > thylakoid membrane Sec1 translocation system

Organism: Solanum tuberosum
Source: MapMan bin assignment (Mercator4 v7, UniTato)

Protein translocation > chloroplast > thylakoid membrane Sec1 translocation system > component *(SecA1) (1):
Soltu.DM.01G025550

Protein translocation > chloroplast > thylakoid membrane Sec1 translocation system > component *(SecY1) (1):
Soltu.DM.07G001750

Protein translocation > chloroplast > thylakoid membrane Sec1 translocation system > component *(SecE1) (1):
Soltu.DM.09G024400

Identifier: 23.1.5
Parent bin: Protein translocation > chloroplast
Child terms with annotated genes: Protein translocation > chloroplast > thylakoid membrane Sec1 translocation system > component *(SecA1) (1); Protein translocation > chloroplast > thylakoid membrane Sec1 translocation system > component *(SecY1) (1); Protein translocation > chloroplast > thylakoid membrane Sec1 translocation system > component *(SecE1) (1)
